Organism: Oryza sativa Kitaake
Source: MapMan bin assignment (PLAZA 5.0)

Genes assigned to this bin (2):
- OsKitaake03g152000
- OsKitaake06g113000

MapMan bin: Chromatin organisation > post-translational histone modification > histone lysine methylation > class-I histone methyltransferase activities > PRC2 histone methylation complex > VRN/FIS/EMF core subcomplexes > catalytic component CLF/SWN/MEA
Identifier: 12.3.3.2.1.1.4
Parent bin: Chromatin organisation > post-translational histone modification > histone lysine methylation > class-I histone methyltransferase activities > PRC2 histone methylation complex > VRN/FIS/EMF core subcomplexes
